Organism: Davidia involucrata
Source: MapMan bin assignment (PLAZA 5.0)

Component COX1 (1):
Dinv06725

Component COX5b (3):
Dinv30174 Dinv30563 Dinv38093

Component COX5c (1):
Dinv35096

Component COX6a (2):
Dinv26980, Dinv23069

Component COX6b (5):
Dinv07068, Dinv41312, Dinv44800, Dinv42791, Dinv43310

MapMan bin: Cellular respiration > oxidative phosphorylation > cytochrome c oxidase complex > core components
Identifier: 2.4.5.1
Parent bin: Cellular respiration > oxidative phosphorylation > cytochrome c oxidase complex
Child terms with annotated genes: Cellular respiration > oxidative phosphorylation > cytochrome c oxidase complex > core components > component COX1 (1); Cellular respiration > oxidative phosphorylation > cytochrome c oxidase complex > core components > component COX5b (3); Cellular respiration > oxidative phosphorylation > cytochrome c oxidase complex > core components > component COX5c (1); Cellular respiration > oxidative phosphorylation > cytochrome c oxidase complex > core components > component COX6a (2); Cellular respiration > oxidative phosphorylation > cytochrome c oxidase complex > core components > component COX6b (5)
